Fatty acid biosynthesis in Leuconostoc carnosum JB16

Class: Lipid metabolism. Proteins placed by automatic annotation (unreviewed entries).

Member: beta-ketoacyl-[acyl-carrier-protein] synthase III (EC 2.3.1.180). Genes: fabH (C270_06485, K0DDZ2)
  malonyl-[ACP] + acetyl-CoA + H(+) = 3-oxobutanoyl-[ACP] + CO2 + CoA [RHEA:12080]
Member: beta-ketoacyl-[acyl-carrier-protein] synthase I (EC 2.3.1.41); beta-ketoacyl-[acyl-carrier-protein] synthase II (EC 2.3.1.179). Genes: C270_06460 (K0DDY7)
  a fatty acyl-[ACP] + malonyl-[ACP] + H(+) = a 3-oxoacyl-[ACP] + holo-[ACP] + CO2 [RHEA:22836]
  (9Z)-hexadecenoyl-[ACP] + malonyl-[ACP] + H(+) = 3-oxo-(11Z)-octadecenoyl-[ACP] + holo-[ACP] + CO2 [RHEA:55040]
Other members. Genes: C270_06455 (K0DBG4), acpP (C270_06480, K0DBG8), acpP (C270_05790, K0DEI0)
